EMBL GEMs Coprothermobacter platensis DSM 11748: Butanoate metabolism
Organism: Coprothermobacter platensis DSM 11748
3 reactions and 3 genes.
The model file names no subsystems; reactions are grouped by the subsystem or pathway that their identifiers have in BiGG, VMH, KEGG or MetaCyc, so a group may be only a fragment of its pathway.

1. Butyrate kinase (BUTKr), EC 2.7.2.7
   ATP + Butyrate (n-C4:0) => ADP + Butanoyl phosphate  (cytosol)
   Genes: WP_018963105.1 or WP_018963107.1

2. Phosphate butyryltransferase (PBUTT), EC 2.3.1.19
   Butanoyl-CoA + Phosphate <=> CoA + Butanoyl phosphate  (cytosol)
   Genes: WP_018963557.1

3. HCO3 equilibration reaction (HCO3E), EC 4.2.1.1
   CO2 + H2O <=> H+ + Bicarbonate  (cytosol)
   Genes: none (spontaneous)

Genes: WP_018963105.1, WP_018963107.1, WP_018963557.1